Target: Zfp691
Organism: Mus musculus (translated from human by orthology)
Identifier: A2A7P4

Regulation collected from pathway and interaction resources:
1. Ar (Androgen receptor) regulates transcription of Zfp691 [HTRIdb; PMID 20610535]
2. Binding partners, no direction known: Hap1 [HPRD, SPIKE; PMID 16169070, 16713569]